Organism: Alligator sinensis. Proteins placed by automatic annotation (unreviewed entries).

Sub-pathway: AMP from IMP
Step 1 of 2: adenylosuccinate synthase (EC 6.3.4.4). Genes: ADSS (A0A1U7S1T6), LOC102371693 (A0A1U7SER7), LOC112549301 (A0A3Q0G4A5)
  IMP + L-aspartate + GTP = N(6)-(1,2-dicarboxyethyl)-AMP + GDP + phosphate + 2 H(+) [RHEA:15753]
Step 2 of 2: adenylosuccinate lyase (EC 4.3.2.2). Genes: ADSL (A0A3Q0GY87)
  N(6)-(1,2-dicarboxyethyl)-AMP = fumarate + AMP [RHEA:16853]
  (2S)-2-[5-amino-1-(5-phospho-beta-D-ribosyl)imidazole-4-carboxamido]succinate = 5-amino-1-(5-phospho-beta-D-ribosyl)imidazole-4-carboxamide + fumarate [RHEA:23920]
Step 2 of 2: adenylosuccinate lyase (EC 4.3.2.2). Genes: ADSL (A0A1U7SBS2)
  (2S)-2-[5-amino-1-(5-phospho-beta-D-ribosyl)imidazole-4-carboxamido]succinate = 5-amino-1-(5-phospho-beta-D-ribosyl)imidazole-4-carboxamide + fumarate [RHEA:23920]
  N(6)-(1,2-dicarboxyethyl)-AMP = fumarate + AMP [RHEA:16853]

Pathway: AMP biosynthesis via de novo pathway (purine metabolism) in Alligator sinensis.
